Cysteine Metabolism in Oenococcus oeni PSU 1
Subsystem of EMBL GEMs Oenococcus oeni PSU 1, a genome-scale metabolic model of Oenococcus oeni PSU 1. It holds 9 reactions and 8 genes.
The model file names no subsystems; reactions are grouped by the subsystem or pathway that their identifiers have in BiGG, VMH, KEGG or MetaCyc, so a group may be only a fragment of its pathway.

1. Alanyl aminopeptidase (cys-gly) (AMPTASECG), EC 3.4.13.18
   Cys-Gly + H2O => L-Cysteine + Glycine  (cytosol)
   Genes: WP_002823177.1

2. Cysteine Desulfhydrase (CYSDS), EC 4.4.1.8
   L-Cysteine + H2O => Hydrogen sulfide + Ammonium + Pyruvate  (cytosol)
   Genes: WP_002816880.1

3. Cysteine synthase (CYSS), EC 2.5.1.65
   O-Acetyl-L-serine + Hydrogen sulfide => Acetate + L-Cysteine + H+  (cytosol)
   Genes: WP_011677827.1

4. Sulfate adenyltransferase (SADT2), EC 2.7.7.4
   ATP + GTP + H2O + Sulfate => Adenosine 5'-phosphosulfate + GDP + Phosphate + Diphosphate  (cytosol)
   Genes: WP_002817332.1

5. Adenylyl-sulfate kinase (ADSK), EC 2.7.1.25
   Adenosine 5'-phosphosulfate + ATP => ADP + H+ + 3'-Phosphoadenylyl sulfate  (cytosol)
   Genes: WP_011677735.1

6. Phosphoadenylyl-sulfate reductase (thioredoxin) (PAPSR), EC 1.8.4.8
   3'-Phosphoadenylyl sulfate + Reduced thioredoxin => 2 H+ + Adenosine 3',5'-bisphosphate + Sulfite + Oxidized thioredoxin  (cytosol)
   Genes: WP_003643543.1

7. 3',5'-bisphosphate nucleotidase (BPNT), EC 3.1.3.7
   H2O + Adenosine 3',5'-bisphosphate => AMP + Phosphate  (cytosol)

8. Sulfite reductase  NADPH2 (SULR), EC 1.8.1.2
   5 H+ + 3 NADPH + Sulfite => 3 H2O + Hydrogen sulfide + 3 NADP+  (cytosol)

9. Serine O-acetyltransferase (SERAT), EC 2.3.1.30
   Acetyl-CoA + L-Serine <=> O-Acetyl-L-serine + CoA  (cytosol)
   Genes: epsC or WP_011677348.1